FMN biosynthesis in Sphingobacterium siyangense

Class: Cofactor biosynthesis. Proteins placed by automatic annotation (unreviewed entries).

Sub-pathway: FMN from riboflavin (ATP route)
Step 1 of 1: riboflavin kinase (EC 2.7.1.26); FAD synthase (EC 2.7.7.2). Genes: BCY89_02285 (A0A420GAZ6)
  riboflavin + ATP = FMN + ADP + H(+) [RHEA:14357]
  FMN + ATP + H(+) = FAD + diphosphate [RHEA:17237]
